One subsystem of EMBL GEMs Bacillus cihuensis FJAT 14515, a genome-scale metabolic model of Bacillus cihuensis FJAT 14515: 3 reactions and 6 genes.
The model file names no subsystems; reactions are grouped by the subsystem or pathway that their identifiers have in BiGG, VMH, KEGG or MetaCyc, so a group may be only a fragment of its pathway.

reaction | equation | compartment | EC | gene rule | PMID
Alcohol dehydrogenase  glycerol  NADP | D-Glyceraldehyde + H+ + NADPH → Glycerol + NADP+ | cytosol | 1.1.1.72 | WP_028389795.1 or WP_028389988.1 | -
Dihydroxyacetone kinase | ATP + Dihydroxyacetone → ADP + Dihydroxyacetone phosphate + H+ | cytosol | 2.7.1.29 | WP_028389818.1 or WP_028390835.1 | -
D-Glyceraldehyde dehydrogenase | D-Glyceraldehyde + H2O + NAD+ → (R)-Glycerate + 2 H+ + NADH | cytosol | 1.2.1.3 | WP_028390088.1 or WP_028393065.1 | -

Genes: WP_028389795.1, WP_028389988.1, WP_028389818.1, WP_028390835.1, WP_028390088.1, WP_028393065.1

Subsystem: Glycerolipid metabolism